Organism: Amycolatopsis endophytica. Proteins placed by automatic annotation (unreviewed entries).

Sub-pathway: L-ectoine from L-aspartate 4-semialdehyde
Step 1 of 3: diaminobutyrate--2-oxoglutarate transaminase (EC 2.6.1.76). Genes: HNR02_002457 (A0A853B2V1)
  L-2,4-diaminobutanoate + 2-oxoglutarate = L-aspartate 4-semialdehyde + L-glutamate [RHEA:11160]
Step 2 of 3: diaminobutyrate acetyltransferase (EC 2.3.1.178). Genes: ectA (HNR02_002456, A0A853B1Y2)
  L-2,4-diaminobutanoate + acetyl-CoA = (2S)-4-acetamido-2-aminobutanoate + CoA + H(+) [RHEA:16901]
Step 3 of 3: ectoine synthase (EC 4.2.1.108). Genes: ectC (HNR02_002458, A0A853B2T4)
  (2S)-4-acetamido-2-aminobutanoate = L-ectoine + H2O [RHEA:17281]

Pathway: ectoine biosynthesis (amine and polyamine biosynthesis) in Amycolatopsis endophytica.
